MapMan bin: External stimuli response > pathogen > effector-triggered immunity (ETI) network > RIN4-RPM1 immune signalling > regulatory factor (RIN4) guarded by RPM1/RPS2 activities
Species: Chenopodium quinoa
Database: MapMan bin assignment (MapMan store resource 546)
Identifier: 26.9.2.2.2
Parent bin: External stimuli response > pathogen > effector-triggered immunity (ETI) network > RIN4-RPM1 immune signalling

Genes assigned to this bin (2):
- aur62018576-ra
- aur62020840-ra
